Ubiquinone biosynthesis in Sphingorhabdus rigui

Class: Cofactor biosynthesis. Proteins placed by automatic annotation (unreviewed entries).

Member: 4-hydroxybenzoate polyprenyltransferase (EC 2.5.1.39). Genes: ubiA (GGR91_000489, A0A840AZ39)
  all-trans-octaprenyl diphosphate + 4-hydroxybenzoate = 4-hydroxy-3-(all-trans-octaprenyl)benzoate + diphosphate [RHEA:27782]
Member: 2-methoxy-6-polyprenyl-1,4-benzoquinol methylase (EC 2.1.1.201); demethylmenaquinone methyltransferase (EC 2.1.1.163). Genes: ubiE (GGR91_001642, A0A840B4C2)
  a 2-methoxy-6-(all-trans-polyprenyl)benzene-1,4-diol + S-adenosyl-L-methionine = a 5-methoxy-2-methyl-3-(all-trans-polyprenyl)benzene-1,4-diol + S-adenosyl-L-homocysteine + H(+) [RHEA:28286]
  a 2-demethylmenaquinol + S-adenosyl-L-methionine = a menaquinol + S-adenosyl-L-homocysteine + H(+) [RHEA:42640]
Member: 3-demethylubiquinol 3-O-methyltransferase (EC 2.1.1.64); 2-polyprenyl-6-hydroxyphenol methylase (EC 2.1.1.222). Genes: ubiG (GGR91_001683, A0A840B5G9)
  a 3-demethylubiquinol + S-adenosyl-L-methionine = a ubiquinol + S-adenosyl-L-homocysteine + H(+) [RHEA:44380]
  a 3-(all-trans-polyprenyl)benzene-1,2-diol + S-adenosyl-L-methionine = a 2-methoxy-6-(all-trans-polyprenyl)phenol + S-adenosyl-L-homocysteine + H(+) [RHEA:31411]
Member: 3-demethoxyubiquinol 3-hydroxylase (EC 1.14.99.60). Genes: coq7 (GGR91_000276, A0A840B0B2)
  a 5-methoxy-2-methyl-3-(all-trans-polyprenyl)benzene-1,4-diol + AH2 + O2 = a 3-demethylubiquinol + A + H2O [RHEA:50908]
Other members. Genes: GGR91_002321 (A0A840B436), GGR91_001643 (A0A840B5C1)
